# Protein modification > phosphorylation > protein tyrosine phosphatase (PTP) superfamily > PTP phosphatase (LMW)

Organism: Davidia involucrata
Source: MapMan bin assignment (PLAZA 5.0)

Genes assigned to this bin (1):
- Dinv29440

Identifier: 18.4.24.2
Parent bin: Protein modification > phosphorylation > protein tyrosine phosphatase (PTP) superfamily
